Target: Ext2
Organism: Rattus norvegicus (translated from human by orthology)
Identifier: A0A0G2KAH7

Regulation collected from pathway and interaction resources:
- A0A0G2JSI8 regulates transcription of Ext2 [HTRIdb; PMID 20610535]
- Binding partners, no direction known: A6HRF2 [BioGRID, HINT, HPRD, IntAct, SPIKE; PMID 10679296, 33961781, 35137078, 36402845, 36593275, 10639137, 16189514]; Galnt5 [HPRD, Lit-BM-17; PMID 10545594]; Trap1 [HPRD, Lit-BM-17; PMID 10545594]